Organism: Micromonospora rhizosphaerae. Proteins placed by automatic annotation (unreviewed entries).

Sub-pathway: ppGpp from GTP
Step 1 of 2: GTP diphosphokinase (EC 2.7.6.5). Genes: GA0070624_3014 (A0A1C6S670)
  GTP + ATP = guanosine 3'-diphosphate 5'-triphosphate + AMP [RHEA:22088]

Pathway: ppGpp biosynthesis (purine metabolism) in Micromonospora rhizosphaerae.
